Thiamine diphosphate biosynthesis in Reinekea thalattae

Class: Cofactor biosynthesis. Proteins placed by automatic annotation (unreviewed entries).

Sub-pathway: thiamine phosphate from 4-amino-2-methyl-5-diphosphomethylpyrimidine and 4-methyl-5-(2-phosphoethyl)-thiazole
Step 1 of 1: thiamine phosphate synthase (EC 2.5.1.3). Genes: FME95_08875 (A0A5C8ZBU8)
  4-methyl-5-(2-phosphooxyethyl)-thiazole + 4-amino-2-methyl-5-(diphosphooxymethyl)pyrimidine + H(+) = thiamine phosphate + diphosphate [RHEA:22328]
  2-[(2R,5Z)-2-carboxy-4-methylthiazol-5(2H)-ylidene]ethyl phosphate + 4-amino-2-methyl-5-(diphosphooxymethyl)pyrimidine + 2 H(+) = thiamine phosphate + CO2 + diphosphate [RHEA:47844]
  2-(2-carboxy-4-methylthiazol-5-yl)ethyl phosphate + 4-amino-2-methyl-5-(diphosphooxymethyl)pyrimidine + 2 H(+) = thiamine phosphate + CO2 + diphosphate [RHEA:47848]

Sub-pathway: thiamine diphosphate from thiamine phosphate
Step 1 of 1: thiamine-phosphate kinase (EC 2.7.4.16). Genes: thiL (FME95_10685, A0A5C8Z4P5)
  thiamine phosphate + ATP = thiamine diphosphate + ADP [RHEA:15913]

Not placed at a step:
Member: tRNA uracil 4-sulfurtransferase (EC 2.8.1.4). Genes: thiI (FME95_06300, A0A5C8ZAD4)
  [ThiI sulfur-carrier protein]-S-sulfanyl-L-cysteine + a uridine in tRNA + 2 reduced [2Fe-2S]-[ferredoxin] + ATP + H(+) = [ThiI sulfur-carrier protein]-L-cysteine + a 4-thiouridine in tRNA + 2 oxidized [2Fe-2S]-[ferredoxin] + AMP + diphosphate [RHEA:24176]
  [ThiS sulfur-carrier protein]-C-terminal Gly-Gly-AMP + S-sulfanyl-L-cysteinyl-[cysteine desulfurase] + AH2 = [ThiS sulfur-carrier protein]-C-terminal-Gly-aminoethanethioate + L-cysteinyl-[cysteine desulfurase] + A + AMP + 2 H(+) [RHEA:43340]
Member: thiazole synthase (EC 2.8.1.10). Genes: thiG (FME95_11480, A0A5C8Z4D1)
  [ThiS sulfur-carrier protein]-C-terminal-Gly-aminoethanethioate + 2-iminoacetate + 1-deoxy-D-xylulose 5-phosphate = [ThiS sulfur-carrier protein]-C-terminal Gly-Gly + 2-[(2R,5Z)-2-carboxy-4-methylthiazol-5(2H)-ylidene]ethyl phosphate + 2 H2O + H(+) [RHEA:26297]
Member: aminopyrimidine aminohydrolase (EC 3.5.99.2). Genes: tenA (FME95_08870, A0A5C8Z9K5)
  4-amino-5-aminomethyl-2-methylpyrimidine + H2O = 4-amino-5-hydroxymethyl-2-methylpyrimidine + NH4(+) [RHEA:31799]
  thiamine + H2O = 5-(2-hydroxyethyl)-4-methylthiazole + 4-amino-5-hydroxymethyl-2-methylpyrimidine + H(+) [RHEA:17509]
Other members. Genes: thiD (FME95_08880, A0A5C8ZB17)
